Organism: Mus musculus (translated from human by orthology)

Regulation collected from pathway and interaction resources:
- Myc (Myc proto-oncogene protein) activates [this gene product] [SPIKE; PMID 17093053]
- Pex2 activates [this gene product] [SIGNOR; PMID 27597759]
- Binding partners, no direction known: Abcd1 [BioGRID, HPRD, Lit-BM-17, SPIKE; PMID 10551832, 17145710]; Pex19 [BioGRID, HINT, HPRD, IntAct, Lit-BM-17, SPIKE; PMID 11453642, 10704444, 10777694, 11883941, 14709540, 21102411, 16189514]

Target: Abcd3
Identifier: P55096
Protein name: ATP-binding cassette sub-family D member 3